Organism: Sanguibacter keddieii DSM 10542. Proteins placed by automatic annotation (unreviewed entries).

Sub-pathway: 2-oxobutanoate from L-threonine
Step 1 of 1: threonine ammonia-lyase (EC 4.3.1.19). Genes: Sked_08200 (D1BBZ1)
  L-threonine = 2-oxobutanoate + NH4(+) [RHEA:22108]

Sub-pathway: 2-oxobutanoate from pyruvate
Step 1 of 3: (R)-citramalate synthase (EC 2.3.3.21). Genes: Sked_10800 (D1BDG4)
  pyruvate + acetyl-CoA + H2O = (3R)-citramalate + CoA + H(+) [RHEA:19045]

Sub-pathway: L-isoleucine from 2-oxobutanoate
Step 1 of 4: acetolactate synthase (EC 2.2.1.6). Genes: Sked_10680 (D1BDF2), Sked_10690 (D1BDF3)
  2 pyruvate + H(+) = (2S)-2-acetolactate + CO2 [RHEA:25249]
Step 2 of 4: ketol-acid reductoisomerase (NADP(+)) (EC 1.1.1.86); ketol-acid reductoisomerase [NAD(P)(+)] (EC 1.1.1.383). Genes: ilvC (Sked_10700, D1BDF4)
  (2R)-2,3-dihydroxy-3-methylbutanoate + NADP(+) = (2S)-2-acetolactate + NADPH + H(+) [RHEA:22068]
  (2R,3R)-2,3-dihydroxy-3-methylpentanoate + NADP(+) = (S)-2-ethyl-2-hydroxy-3-oxobutanoate + NADPH + H(+) [RHEA:13493]
Step 3 of 4: dihydroxy-acid dehydratase (EC 4.2.1.9). Genes: ilvD (Sked_10650, D1BDE9)
  (2R,3R)-2,3-dihydroxy-3-methylpentanoate = (S)-3-methyl-2-oxopentanoate + H2O [RHEA:27694]
  (2R)-2,3-dihydroxy-3-methylbutanoate = 3-methyl-2-oxobutanoate + H2O [RHEA:24809]
Step 4 of 4: branched-chain-amino-acid transaminase (EC 2.6.1.42). Genes: Sked_10790 (D1BDG3)
  L-isoleucine + 2-oxoglutarate = (S)-3-methyl-2-oxopentanoate + L-glutamate [RHEA:24801]
  L-leucine + 2-oxoglutarate = 4-methyl-2-oxopentanoate + L-glutamate [RHEA:18321]
  L-valine + 2-oxoglutarate = 3-methyl-2-oxobutanoate + L-glutamate [RHEA:24813]

Pathway: L-isoleucine biosynthesis (amino-acid biosynthesis) in Sanguibacter keddieii DSM 10542.
